Organism: Medicago truncatula
Source: MapMan bin assignment (PLAZA 5.0)

Genes assigned to this bin (2):
- Medtr7g451810
- Medtr7g047630

MapMan bin: Lipid metabolism > lipid A biosynthesis > UDP-3-O-(3-hydroxymyristoyl)glucosamine N-acyltransferase (LpxD)
Identifier: 5.6.3
Parent bin: Lipid metabolism > lipid A biosynthesis
